Vesicle trafficking > post-Golgi trafficking > vesicle tethering > GARP/EARP complexes
Magnolia biondii, MapMan bin assignment (PLAZA 5.0)

Identifier: 22.3.4.8
Parent bin: Vesicle trafficking > post-Golgi trafficking > vesicle tethering
Child terms with annotated genes: Vesicle trafficking > post-Golgi trafficking > vesicle tethering > GARP/EARP complexes > component VPS52/POK (3); Vesicle trafficking > post-Golgi trafficking > vesicle tethering > GARP/EARP complexes > component VPS53/HIT1 (1); Vesicle trafficking > post-Golgi trafficking > vesicle tethering > GARP/EARP complexes > GARP-specific component VPS54 (1); Vesicle trafficking > post-Golgi trafficking > vesicle tethering > GARP/EARP complexes > EARP-specific component Syndetin-like (1)

Vesicle trafficking > post-Golgi trafficking > vesicle tethering > GARP/EARP complexes > component VPS52/POK (3):
- MBI16_g23303_MAGBIO
- MBI13_g40628_MAGBIO
- MBI16_g41537_MAGBIO

Vesicle trafficking > post-Golgi trafficking > vesicle tethering > GARP/EARP complexes > component VPS53/HIT1 (1):
MBI18_g28220_MAGBIO

Vesicle trafficking > post-Golgi trafficking > vesicle tethering > GARP/EARP complexes > GARP-specific component VPS54 (1):
MBI19_g43313_MAGBIO

Vesicle trafficking > post-Golgi trafficking > vesicle tethering > GARP/EARP complexes > EARP-specific component Syndetin-like (1):
- MBI18_g10967_MAGBIO
